Peptidoglycan biosynthesis - Cardiobacterium hominis
KEGG pathway chj00550
Organism: Cardiobacterium hominis (Prokaryotes > Bacteria > other Gammaproteobacteria > Cardiobacterium)
Derived from the reference map by orthology, which does not show that the pathway is active here.
Only part of this genome's gene assignments is listed here.
Class: Metabolism > Glycan biosynthesis and metabolism

Reactions
UDP-N-acetyl-alpha-D-glucosamine => UDP-N-acetyl-3-(1-carboxyvinyl)-D-glucosamine. Phosphoenolpyruvate + UDP-N-acetyl-alpha-D-glucosamine <=> UDP-N-acetyl-3-(1-carboxyvinyl)-D-glucosamine + Orthophosphate (R00660, EC 2.5.1.7). Catalysed by UDP-N-acetylglucosamine 1-carboxyvinyltransferase: murA (NCTC10426_02298).
UDP-N-acetyl-3-(1-carboxyvinyl)-D-glucosamine => UDP-N-acetylmuramate. UDP-N-acetylmuramate + NAD+ <=> UDP-N-acetyl-3-(1-carboxyvinyl)-D-glucosamine + NADH + H+ (R03191, EC 1.3.1.98). Catalysed by UDP-N-acetylmuramate dehydrogenase: murB (NCTC10426_02202).
UDP-N-acetylmuramate => UDP-N-acetylmuramoyl-L-alanine. ATP + UDP-N-acetylmuramate + L-Alanine <=> ADP + Orthophosphate + UDP-N-acetylmuramoyl-L-alanine (R03193, EC 6.3.2.8). Catalysed by UDP-N-acetylmuramate--alanine ligase: murC (NCTC10426_02277).
UDP-N-acetylmuramoyl-L-alanine => UDP-N-acetylmuramoyl-L-alanyl-D-glutamate. ATP + UDP-N-acetylmuramoyl-L-alanine + D-Glutamate <=> ADP + Orthophosphate + UDP-N-acetylmuramoyl-L-alanyl-D-glutamate (R02783, EC 6.3.2.9). Catalysed by UDP-N-acetylmuramoylalanine--D-glutamate ligase: murD (NCTC10426_02281).
UDP-N-acetylmuramoyl-L-alanyl-gamma-D-glutamyl-L-lysine + D-Alanyl-D-alanine => UDPMurNAc(oyl-L-Ala-D-gamma-Glu-L-Lys-D-Ala-D-Ala). ATP + UDP-N-acetylmuramoyl-L-alanyl-gamma-D-glutamyl-L-lysine + D-Alanyl-D-alanine <=> ADP + Orthophosphate + UDPMurNAc(oyl-L-Ala-D-gamma-Glu-L-Lys-D-Ala-D-Ala) (R04573, EC 6.3.2.10). Catalysed by UDP-N-acetylmuramoyl-tripeptide--D-alanyl-D-alanine ligase: murF (NCTC10426_02283).
UDPMurNAc(oyl-L-Ala-D-gamma-Glu-L-Lys-D-Ala-D-Ala) + di-trans,poly-cis-Undecaprenyl phosphate => MurAc(oyl-L-Ala-D-gamma-Glu-L-Lys-D-Ala-D-Ala)-diphospho-undecaprenol. UDPMurNAc(oyl-L-Ala-D-gamma-Glu-L-Lys-D-Ala-D-Ala) + di-trans,poly-cis-Undecaprenyl phosphate <=> UMP + MurAc(oyl-L-Ala-D-gamma-Glu-L-Lys-D-Ala-D-Ala)-diphospho-undecaprenol (R05629, EC 2.7.8.13). Catalysed by phospho-N-acetylmuramoyl-pentapeptide-transferase: mraY (NCTC10426_02282).
MurAc(oyl-L-Ala-D-gamma-Glu-L-Lys-D-Ala-D-Ala)-diphospho-undecaprenol => Undecaprenyl-diphospho-N-acetylmuramoyl-(N-acetylglucosamine)-L-alanyl-gamma-D-glutamyl-L-lysyl-D-alanyl-D-alanine. MurAc(oyl-L-Ala-D-gamma-Glu-L-Lys-D-Ala-D-Ala)-diphospho-undecaprenol + UDP-N-acetyl-alpha-D-glucosamine <=> Undecaprenyl-diphospho-N-acetylmuramoyl-(N-acetylglucosamine)-L-alanyl-gamma-D-glutamyl-L-lysyl-D-alanyl-D-alanine + UDP (R05662, EC 2.4.1.227). Catalysed by UDP-N-acetylglucosamine--N-acetylmuramyl-(pentapeptide) pyrophosphoryl-undecaprenol N-acetylglucosamine transferase: murG (NCTC10426_02278).
UDP-N-acetylmuramoyl-L-alanyl-D-glutamate => UDP-N-acetylmuramoyl-L-alanyl-gamma-D-glutamyl-meso-2,6-diaminopimelate. ATP + UDP-N-acetylmuramoyl-L-alanyl-D-glutamate + meso-2,6-Diaminoheptanedioate <=> ADP + Orthophosphate + UDP-N-acetylmuramoyl-L-alanyl-gamma-D-glutamyl-meso-2,6-diaminopimelate (R02788, EC 6.3.2.13). Catalysed by UDP-N-acetylmuramoyl-L-alanyl-D-glutamate--2,6-diaminopimelate ligase: murE (NCTC10426_02284).
UDP-N-acetylmuramoyl-L-alanyl-gamma-D-glutamyl-meso-2,6-diaminopimelate + D-Alanyl-D-alanine => UDP-N-acetylmuramoyl-L-alanyl-D-glutamyl-6-carboxy-L-lysyl-D-alanyl-D-alanine. ATP + UDP-N-acetylmuramoyl-L-alanyl-gamma-D-glutamyl-meso-2,6-diaminopimelate + D-Alanyl-D-alanine <=> ADP + Orthophosphate + UDP-N-acetylmuramoyl-L-alanyl-D-glutamyl-6-carboxy-L-lysyl-D-alanyl-D-alanine (R04617, EC 6.3.2.10). Catalysed by UDP-N-acetylmuramoyl-tripeptide--D-alanyl-D-alanine ligase: murF.
UDP-N-acetylmuramoyl-L-alanyl-D-glutamyl-6-carboxy-L-lysyl-D-alanyl-D-alanine + di-trans,poly-cis-Undecaprenyl phosphate => Undecaprenyl-diphospho-N-acetylmuramoyl-L-alanyl-D-glutamyl-meso-2,6-diaminopimeloyl-D-alanyl-D-alanine. UDP-N-acetylmuramoyl-L-alanyl-D-glutamyl-6-carboxy-L-lysyl-D-alanyl-D-alanine + di-trans,poly-cis-Undecaprenyl phosphate <=> UMP + Undecaprenyl-diphospho-N-acetylmuramoyl-L-alanyl-D-glutamyl-meso-2,6-diaminopimeloyl-D-alanyl-D-alanine (R05630, EC 2.7.8.13). Catalysed by phospho-N-acetylmuramoyl-pentapeptide-transferase: mraY.
Undecaprenyl-diphospho-N-acetylmuramoyl-L-alanyl-D-glutamyl-meso-2,6-diaminopimeloyl-D-alanyl-D-alanine => Undecaprenyl-diphospho-N-acetylmuramoyl-(N-acetylglucosamine)-L-alanyl-D-glutamyl-meso-2,6-diaminopimeloyl-D-alanyl-D-alanine. Undecaprenyl-diphospho-N-acetylmuramoyl-L-alanyl-D-glutamyl-meso-2,6-diaminopimeloyl-D-alanyl-D-alanine + UDP-N-acetyl-alpha-D-glucosamine <=> Undecaprenyl-diphospho-N-acetylmuramoyl-(N-acetylglucosamine)-L-alanyl-D-glutamyl-meso-2,6-diaminopimeloyl-D-alanyl-D-alanine + UDP (R05032, EC 2.4.1.227). Catalysed by UDP-N-acetylglucosamine--N-acetylmuramyl-(pentapeptide) pyrophosphoryl-undecaprenol N-acetylglucosamine transferase: murG.
UDP-N-acetyl-3-(1-carboxyvinyl)-D-glucosamine => UDP-N-acetylmuramate. UDP-N-acetylmuramate + NADP+ <=> UDP-N-acetyl-3-(1-carboxyvinyl)-D-glucosamine + NADPH + H+ (R03192, EC 1.3.1.98). Catalysed by UDP-N-acetylmuramate dehydrogenase: murB.
D-Alanine <=> D-Alanyl-D-alanine. ATP + 2 D-Alanine <=> ADP + Orthophosphate + D-Alanyl-D-alanine (R01150, EC 6.3.2.4). Catalysed by D-alanine-D-alanine ligase: ddl (NCTC10426_02276).
trans,trans-Farnesyl diphosphate => di-trans,poly-cis-Undecaprenyl diphosphate. trans,trans-Farnesyl diphosphate + 8 Isopentenyl diphosphate <=> di-trans,poly-cis-Undecaprenyl diphosphate + 8 Diphosphate (R06447, EC 2.5.1.31). Catalysed by undecaprenyl diphosphate synthase: uppS (NCTC10426_02121).

Other genes on the map
ftsI_2 (NCTC10426_02285): cell division protein FtsI (penicillin-binding protein 3) [K03587; EC 3.4.16.4]
ftsW (NCTC10426_02280): Cell division protein FtsW [K03588; EC 2.4.99.28]
mrcB (NCTC10426_01342): penicillin-binding protein 1B [K05365; EC 2.4.99.28, 3.4.16.4]
pbpD (NCTC10426_01133): penicillin-binding protein 1C [K05367; EC 2.4.99.28]
ftsI_1 (NCTC10426_01029): penicillin-binding protein 2 [K05515; EC 3.4.16.4]
mrdB (NCTC10426_01030): peptidoglycan glycosyltransferase [K05837; EC 2.4.99.28]
dacC_1 (NCTC10426_01033): serine-type D-Ala-D-Ala carboxypeptidase (penicillin-binding protein 5/6) [K07258; EC 3.4.16.4]
dacC_2 (NCTC10426_01050): serine-type D-Ala-D-Ala carboxypeptidase/endopeptidase (penicillin-binding protein 4) [K07259; EC 3.4.16.4, 3.4.21.-]
